MapMan bin: Coenzyme metabolism > chlorophyll metabolism > chlorophyll biosynthesis > protochlorophyllide oxidoreductase (POR) activities
Species: Aquilegia oxysepala
Database: MapMan bin assignment (PLAZA 5.0)
Identifier: 7.13.1.4
Parent bin: Coenzyme metabolism > chlorophyll metabolism > chlorophyll biosynthesis
Child terms with annotated genes: Coenzyme metabolism > chlorophyll metabolism > chlorophyll biosynthesis > protochlorophyllide oxidoreductase (POR) activities > light-dependent POR (2); Coenzyme metabolism > chlorophyll metabolism > chlorophyll biosynthesis > protochlorophyllide oxidoreductase (POR) activities > light-dependent POR chaperone (CPP1) (3)

Coenzyme metabolism > chlorophyll metabolism > chlorophyll biosynthesis > protochlorophyllide oxidoreductase (POR) activities > light-dependent POR (2):
Aqoxy2G01526, Aqoxy1G02576

Coenzyme metabolism > chlorophyll metabolism > chlorophyll biosynthesis > protochlorophyllide oxidoreductase (POR) activities > light-dependent POR chaperone (CPP1) (3):
Aqoxy3G00558, Aqoxy3G03822, Aqoxy6G02562
